Pyruvate fermentation in Hoylesella saccharolytica F0055

Class: Fermentation. Proteins placed by automatic annotation (unreviewed entries).

Sub-pathway: formate from pyruvate
Step 1 of 1: formate C-acetyltransferase (EC 2.3.1.54). Genes: HMPREF9151_02203 (L1N1R7)
  formate + acetyl-CoA = pyruvate + CoA [RHEA:11844]
